Glycolate biosynthesis in Chromobacterium sinusclupearum

Class: Organic acid metabolism. Proteins placed by automatic annotation (unreviewed entries).

Sub-pathway: glycolate from 2-phosphoglycolate
Step 1 of 1: phosphoglycolate phosphatase (EC 3.1.3.18). Genes: C2134_13150 (A0A2K4MMR2)
  2-phosphoglycolate + H2O = glycolate + phosphate [RHEA:14369]
